7-cyano-7-deazaguanine biosynthesis in Pelistega ratti

Class: Purine metabolism. Proteins placed by automatic annotation (unreviewed entries).

Member: 6-carboxytetrahydropterin synthase (EC 4.1.2.50). Genes: queD (F9B74_00620, A0A6L9Y3W5)
  7,8-dihydroneopterin 3'-triphosphate + H2O = 6-carboxy-5,6,7,8-tetrahydropterin + triphosphate + acetaldehyde + 2 H(+) [RHEA:27966]
Member: 7-carboxy-7-deazaguanine synthase (EC 4.3.99.3). Genes: queE (F9B74_00615, A0A6L9Y4V8)
  6-carboxy-5,6,7,8-tetrahydropterin + H(+) = 7-carboxy-7-carbaguanine + NH4(+) [RHEA:27974]
Member: 7-cyano-7-deazaguanine synthase (EC 6.3.4.20). Genes: queC (F9B74_00625, A0A6L9Y3Q0)
  7-carboxy-7-carbaguanine + NH4(+) + 2 ATP = 7-cyano-7-carbaguanine + 2 AMP + 2 diphosphate + 2 H(+) [RHEA:27982]
